L-homocysteine biosynthesis in Mycobacterium engbaekii

Class: Amino-acid biosynthesis. Proteins placed by automatic annotation (unreviewed entries).

Sub-pathway: L-homocysteine from S-adenosyl-L-homocysteine
Step 1 of 1: adenosylhomocysteinase (EC 3.13.2.1). Genes: ahcY (AWC02_07130, A0A1X1TXQ0)
  S-adenosyl-L-homocysteine + H2O = L-homocysteine + adenosine [RHEA:21708]
